Path2Models BMID000000140257: One carbon pool by folate
Organism: Oryzias latipes
28 reactions and 21 genes.
The model assigns no subsystems; reactions are grouped by the KEGG pathway of their KEGG reaction, so a group may be only a fragment of its pathway. Arrows are two-way because the pipeline did not curate directions.

1. 5,10-Methylenetetrahydrofolate:dUMP C-methyltransferase (MNXR5095_i), EC 2.1.1.45
   (6R)-5,10-methylenetetrahydrofolate + dUMP <=> dTMP + dihydrofolate(2-)  (intracellular)
   Genes: tyms

2. 5,6,7,8-tetrahydrofolate:NAD+ oxidoreductase (MNXR14705_i), EC 1.5.1.3
   H(+) + NADH(2-) + dihydrofolate(2-) <=> (6S)-5,6,7,8-tetrahydrofolate + NAD(+)  (intracellular)
   Genes: zgc:153031 or dhfr

3. 5,10-methylenetetrahydrofolate:NAD+ oxidoreductase (MNXR3643_i), EC 1.5.1.15, 1.5.1.5
   (6R)-5,10-methylenetetrahydrofolate + NAD(+) <=> NADH(2-) + (6R)-5,10-methenyltetrahydrofolate  (intracellular)
   Genes: mthfd2 or mthfd2l or mthfd1b

4. R04326 (MNXR15637_i), EC 2.1.2.2
   H2O + N(1)-(5-phospho-D-ribosyl)glycinamide(1-) + (6R)-5,10-methenyltetrahydrofolate <=> 2 H(+) + N(2)-formyl-N(1)-(5-phospho-D-ribosyl)glycinamide(2-) + (6S)-5,6,7,8-tetrahydrofolate  (intracellular)
   Genes: gart

5. 10-Formyltetrahydrofolate:5'-phosphoribosylglycinamide formyltransferase (MNXR2551_i), EC 2.1.2.2
   H(+) + N(2)-formyl-N(1)-(5-phospho-D-ribosyl)glycinamide(2-) + (6S)-5,6,7,8-tetrahydrofolate <=> 10-formyltetrahydrofolate(2-) + N(1)-(5-phospho-D-ribosyl)glycinamide(1-)  (intracellular)
   Genes: gart or atic or mthfd1l or mthfd1b

6. 10-Formyltetrahydrofolate:5'-phosphoribosyl-5-amino-4-imidazolecarboxamide formyltransferase (MNXR588_i), EC 2.1.2.3
   10-formyltetrahydrofolate(2-) + 5-amino-1-(5-phospho-D-ribosyl)imidazole-4-carboxamide(2-) <=> 5-formamido-1-(5-phospho-D-ribosyl)imidazole-4-carboxamide(2-) + (6S)-5,6,7,8-tetrahydrofolate  (intracellular)
   Genes: atic or gart or mthfd1l or mthfd1b

7. 5,10-Methylenetetrahydrofolate:glycine hydroxymethyltransferase (MNXR2619_i), EC 2.1.2.1
   (6R)-5,10-methylenetetrahydrofolate + H2O + glycine <=> L-serine + (6S)-5,6,7,8-tetrahydrofolate  (intracellular)
   Genes: shmt2 or shmt1 or amt

8. S-aminomethyldihydrolipoylprotein:(6S)-tetrahydrofolate aminomethyltransferase (ammonia-forming) (MNXR55550_i), EC 2.1.2.10
   NH4(+) + dihydrolipoylprotein + (6R)-5,10-methylenetetrahydrofolate <=> (6S)-5,6,7,8-tetrahydrofolate + S(8)-aminomethyldihydrolipoylprotein  (intracellular)
   Genes: amt or shmt2 or shmt1

9. 5-Methyltetrahydrofolate:L-homocysteine S-methyltransferase (MNXR3495_i), EC 2.1.1.13, 2.1.1.14
   L-methionine zwitterion + (6S)-5,6,7,8-tetrahydrofolate <=> homocysteine zwitterion + 5-methyltetrahydrofolate(2-)  (intracellular)
   Genes: mtr or LOC101157623 or zgc:172121

10. 5-methyltetrahydrofolate:NADP+ oxidoreductase (MNXR3645_i), EC 1.5.1.20, 1.7.99.5
   H(+) + (6R)-5,10-methylenetetrahydrofolate + NADPH <=> 5-methyltetrahydrofolate(2-) + NADP(+)  (intracellular)
   Genes: mthfr

11. 5-methyltetrahydrofolate:NAD+ oxidoreductase (MNXR3644_i), EC 1.5.1.20
   H(+) + NADH(2-) + (6R)-5,10-methylenetetrahydrofolate <=> 5-methyltetrahydrofolate(2-) + NAD(+)  (intracellular)
   Genes: mthfr

12. 5-methyltetrahydrofolate:ferredoxin oxidoreductase (MNXR8683_i), EC 1.5.7.1
   2 H(+) + 2 reduced ferredoxin + (6R)-5,10-methylenetetrahydrofolate <=> 2 oxidized ferredoxin + 5-methyltetrahydrofolate(2-)  (intracellular)
   Genes: mthfr

13. dihydrofolate:NAD+ oxidoreductase (MNXR14999_i), EC 1.5.1.3
   H(+) + NADH(2-) + folate <=> dihydrofolate(2-) + NAD(+)  (intracellular)
   Genes: zgc:153031 or dhfr

14. 5,6,7,8-tetrahydrofolate:NADP+ oxidoreductase (MNXR1561_i), EC 1.5.1.3
   H(+) + dihydrofolate(2-) + NADPH <=> NADP(+) + (6S)-5,6,7,8-tetrahydrofolate  (intracellular)
   Genes: zgc:153031 or dhfr

15. dihydrofolate:NADP+ oxidoreductase (MNXR2269_i), EC 1.5.1.3
   H(+) + NADPH + folate <=> dihydrofolate(2-) + NADP(+)  (intracellular)
   Genes: zgc:153031 or dhfr

16. 5,10-methylenetetrahydrofolate:NADP+ oxidoreductase (MNXR3642_i), EC 1.5.1.5
   (6R)-5,10-methylenetetrahydrofolate + NADP(+) <=> (6R)-5,10-methenyltetrahydrofolate + NADPH  (intracellular)
   Genes: mthfd1b or mthfd2 or mthfd2l

17. 5-Formiminotetrahydrofolate ammonia-lyase (cyclizing) (MNXR2315_i), EC 4.3.1.4
   2 H(+) + 5-formimidoyltetrahydrofolate(2-) <=> NH4(+) + (6R)-5,10-methenyltetrahydrofolate  (intracellular)
   Genes: ftcd

18. 5,10-Methenyltetrahydrofolate 5-hydrolase (decyclizing) (MNXR3641_i), EC 3.5.4.9, 6.3.4.3
   H2O + (6R)-5,10-methenyltetrahydrofolate <=> H(+) + 10-formyltetrahydrofolate(2-)  (intracellular)
   Genes: mthfd2 or mthfd2l or mthfd1b

19. 10-Formyltetrahydrofolate:L-methionyl-tRNA N-formyltransferase (MNXR55425_i), EC 2.1.2.9
   (6S)-5,6,7,8-tetrahydrofolate + N-formylmethionyl-tRNA(fMet) <=> 10-formyltetrahydrofolate(2-) + Met-tRNA(Met)  (intracellular)
   Genes: 101157667

20. 10-formyltetrahydrofolate:NADP+ oxidoreductase (MNXR2318_i), EC 1.5.1.6
   H2O + 10-formyltetrahydrofolate(2-) + NADP(+) <=> H(+) + CO(2) + NADPH + (6S)-5,6,7,8-tetrahydrofolate  (intracellular)
   Genes: aldh1l2 or aldh1l1

21. 5-Formiminotetrahydrofolate:L-glutamate N-formiminotransferase (MNXR32839_i), EC 2.1.2.5, 4.3.1.4
   L-glutamate + 5-formimidoyltetrahydrofolate(2-) <=> N-formimidoyl-L-glutamate(1-) + (6S)-5,6,7,8-tetrahydrofolate  (intracellular)
   Genes: ftcd

22. 5-Formyltetrahydrofolate:L-glutamate N-formiminotransferase (MNXR59457_i), EC 2.1.2.5
   H(+) + N-formyl-L-glutamate(2-) + (6S)-5,6,7,8-tetrahydrofolate <=> L-glutamate + 5-Formyltetrahydrofolate  (intracellular)
   Genes: ftcd

23. 5-Formyltetrahydrofolate cyclo-ligase (ADP-forming) (MNXR55443_i), EC 6.3.3.2
   H(+) + ATP + 5-Formyltetrahydrofolate <=> H(+) + (6R)-5,10-methenyltetrahydrofolate + ADP + phosphate  (intracellular)
   Genes: 101169421

24. S-Aminomethyldihydrolipoylprotein:(6S)-tetrahydrofolate aminomethyltransferase (ammonia-forming) (MNXR55428_i), EC 2.1.2.10
   H2O + (6R)-5,10-methenyltetrahydrofolate <=> H(+) + 5-Formyltetrahydrofolate  (intracellular)
   Genes: amt

25. Formate:tetrahydrofolate ligase (ADP-forming) (MNXR2319_i), EC 3.5.4.9, 6.3.4.3
   ATP + formate + (6S)-5,6,7,8-tetrahydrofolate <=> 10-formyltetrahydrofolate(2-) + ADP + phosphate  (intracellular)
   Genes: mthfd1l or mthfd1b or gart or atic

26. 5,6,7,8-tetrahydrofolate:NAD+ oxidoreductase (MNXR14706_i), EC 1.5.1.3
   2 H(+) + 2 NADH(2-) + folate <=> (6S)-5,6,7,8-tetrahydrofolate + 2 NAD(+)  (intracellular)
   Genes: zgc:153031 or dhfr

27. 5,6,7,8-tetrahydrofolate:NADP+ oxidoreductase (MNXR14707_i), EC 1.5.1.3
   2 H(+) + 2 NADPH + folate <=> 2 NADP(+) + (6S)-5,6,7,8-tetrahydrofolate  (intracellular)
   Genes: zgc:153031 or dhfr

28. 5,10-Methylenetetrahydrofolate:D-alanine 2-hydroxymethyltransferase (MNXR14750_i), EC 2.1.2.7
   D-alanine zwitterion + (6R)-5,10-methylenetetrahydrofolate + H2O <=> 2-methylserine zwitterion + (6S)-5,6,7,8-tetrahydrofolate  (intracellular)
   Genes: shmt2 or amt or shmt1